Organism: Rotaria socialis. Proteins placed by automatic annotation (unreviewed entries).

Member: triacylglycerol lipase (EC 3.1.1.3); hormone-sensitive lipase (EC 3.1.1.79). Genes: UJA718_LOCUS11511 (A0A820GYV2)
  a triacylglycerol + H2O = a diacylglycerol + a fatty acid + H(+) [RHEA:12044]
  1-(9Z-octadecenoyl)-glycerol + H2O = glycerol + (9Z)-octadecenoate + H(+) [RHEA:38487]
  1,2,3-tri-(9Z-octadecenoyl)-glycerol + H2O = di-(9Z)-octadecenoylglycerol + (9Z)-octadecenoate + H(+) [RHEA:38575]
  1,2-di-(9Z-octadecenoyl)-glycerol + (9Z)-octadecenoate + H(+) = 1,2,3-tri-(9Z-octadecenoyl)-glycerol + H2O [RHEA:38379]
  2-(9Z-octadecenoyl)-glycerol + H2O = glycerol + (9Z)-octadecenoate + H(+) [RHEA:38491]
  2-(5Z,8Z,11Z,14Z-eicosatetraenoyl)-glycerol + H2O = glycerol + (5Z,8Z,11Z,14Z)-eicosatetraenoate + H(+) [RHEA:26132]
  a monoacylglycerol + H2O = glycerol + a fatty acid + H(+) [RHEA:15245]
  2,3-di-(9Z)-octadecenoyl-sn-glycerol + H2O = 2-(9Z-octadecenoyl)-glycerol + (9Z)-octadecenoate + H(+) [RHEA:38383]
  1,2-di-(9Z-octadecenoyl)-glycerol + H2O = 2-(9Z-octadecenoyl)-glycerol + (9Z)-octadecenoate + H(+) [RHEA:38659]
  cholesteryl (9Z-octadecenoate) + H2O = cholesterol + (9Z)-octadecenoate + H(+) [RHEA:33875]
  1-O-hexadecyl-2-acetyl-sn-glycerol + H2O = 1-O-hexadecyl-sn-glycerol + acetate + H(+) [RHEA:38563]
  1,3-di-(9Z-octadecenoyl)-glycerol + H2O = 1-(9Z-octadecenoyl)-glycerol + (9Z)-octadecenoate + H(+) [RHEA:39939]
  a diacylglycerol + H2O = a monoacylglycerol + a fatty acid + H(+) [RHEA:32731]
  1,2-di-(9Z-octadecenoyl)-sn-glycerol + H2O = (9Z-octadecenoyl)-glycerol + (9Z)-octadecenoate + H(+) [RHEA:39935]
  1,2-di-(9Z-octadecenoyl)-glycerol + H2O = (9Z-octadecenoyl)-glycerol + (9Z)-octadecenoate + H(+) [RHEA:38455]
  all-trans-retinyl hexadecanoate + H2O = all-trans-retinol + hexadecanoate + H(+) [RHEA:13933]
Member: triacylglycerol lipase (EC 3.1.1.3); hormone-sensitive lipase (EC 3.1.1.79). Genes: UJA718_LOCUS12599 (A0A820HX58)
  a triacylglycerol + H2O = a diacylglycerol + a fatty acid + H(+) [RHEA:12044]
  1-(9Z-octadecenoyl)-glycerol + H2O = glycerol + (9Z)-octadecenoate + H(+) [RHEA:38487]
  1,2,3-tri-(9Z-octadecenoyl)-glycerol + H2O = di-(9Z)-octadecenoylglycerol + (9Z)-octadecenoate + H(+) [RHEA:38575]
  2-(9Z-octadecenoyl)-glycerol + H2O = glycerol + (9Z)-octadecenoate + H(+) [RHEA:38491]
  1,2-di-(9Z-octadecenoyl)-glycerol + (9Z)-octadecenoate + H(+) = 1,2,3-tri-(9Z-octadecenoyl)-glycerol + H2O [RHEA:38379]
  2-(5Z,8Z,11Z,14Z-eicosatetraenoyl)-glycerol + H2O = glycerol + (5Z,8Z,11Z,14Z)-eicosatetraenoate + H(+) [RHEA:26132]
  cholesteryl (9Z-octadecenoate) + H2O = cholesterol + (9Z)-octadecenoate + H(+) [RHEA:33875]
  1,3-di-(9Z-octadecenoyl)-glycerol + H2O = 1-(9Z-octadecenoyl)-glycerol + (9Z)-octadecenoate + H(+) [RHEA:39939]
  1,2-di-(9Z-octadecenoyl)-glycerol + H2O = (9Z-octadecenoyl)-glycerol + (9Z)-octadecenoate + H(+) [RHEA:38455]
  a diacylglycerol + H2O = a monoacylglycerol + a fatty acid + H(+) [RHEA:32731]
  2,3-di-(9Z)-octadecenoyl-sn-glycerol + H2O = 2-(9Z-octadecenoyl)-glycerol + (9Z)-octadecenoate + H(+) [RHEA:38383]
  1,2-di-(9Z-octadecenoyl)-glycerol + H2O = 2-(9Z-octadecenoyl)-glycerol + (9Z)-octadecenoate + H(+) [RHEA:38659]
  1,2-di-(9Z-octadecenoyl)-sn-glycerol + H2O = (9Z-octadecenoyl)-glycerol + (9Z)-octadecenoate + H(+) [RHEA:39935]
  all-trans-retinyl hexadecanoate + H2O = all-trans-retinol + hexadecanoate + H(+) [RHEA:13933]
  1-O-hexadecyl-2-acetyl-sn-glycerol + H2O = 1-O-hexadecyl-sn-glycerol + acetate + H(+) [RHEA:38563]
  a monoacylglycerol + H2O = glycerol + a fatty acid + H(+) [RHEA:15245]

Pathway: triacylglycerol degradation (glycerolipid metabolism) in Rotaria socialis.
